BIM1 targets
Arabidopsis thaliana, PlantRegMap

Transcription factor gene: AT5G08130

Targets from ChIP-seq or literature (1):
SAUR15
